A KEGG organism pathway
Organism: Moritella yayanosii (Prokaryotes > Bacteria > other Gammaproteobacteria > Moritella)
Projected from a reference pathway through KEGG orthologs, so not all of it need apply to this organism.

Reactions:
- L-Glutamate <=> Ammonia + 2-Oxoglutarate. L-Glutamate + NAD+ + H2O <=> 2-Oxoglutarate + Ammonia + NADH + H+ (R00243, EC 1.4.1.2). Catalysed by glutamate dehydrogenase: gdh (MORIYA_0734).
- L-Glutamate <=> Ammonia + 2-Oxoglutarate. L-Glutamate + NADP+ + H2O <=> 2-Oxoglutarate + Ammonia + NADPH + H+ (R00248, EC 1.4.1.13). Catalysed by glutamate synthase (NADPH) large chain: gltB (MORIYA_3918); glutamate synthase (NADPH) small chain: gltD (MORIYA_3917).
- L-Glutamine + 2-Oxoglutarate => L-Glutamate. 2 L-Glutamate + NADP+ <=> L-Glutamine + 2-Oxoglutarate + NADPH + H+ (R00114, EC 1.4.1.13). Catalysed by glutamate synthase (NADPH) large chain: gltB; glutamate synthase (NADPH) small chain: gltD.
- L-Glutamate => L-Glutamine. ATP + L-Glutamate + Ammonia <=> ADP + Orthophosphate + L-Glutamine (R00253, EC 6.3.1.2). Catalysed by glutamine synthetase: MORIYA_0464, glnA (MORIYA_3084).
- L-Glutamine => Ammonia + L-Glutamate. L-Glutamine + H2O <=> L-Glutamate + Ammonia (R00256, EC 3.5.1.2, 6.3.5.5). Catalysed by glutaminase: yneH (MORIYA_3386); carbamoyl-phosphate synthase large subunit: carB (MORIYA_2124); carbamoyl-phosphate synthase small subunit: carA (MORIYA_2125).
- L-Glutamine => Carbamoyl phosphate. 2 ATP + L-Glutamine + HCO3- + H2O <=> 2 ADP + Orthophosphate + L-Glutamate + Carbamoyl phosphate (R00575, EC 6.3.5.5). Catalysed by carbamoyl-phosphate synthase large subunit: carB; carbamoyl-phosphate synthase small subunit: carA.
- L-Glutamine => D-Glucosamine 6-phosphate. L-Glutamine + D-Fructose 6-phosphate <=> L-Glutamate + D-Glucosamine 6-phosphate (R00768, EC 2.6.1.16). Catalysed by glutamine---fructose-6-phosphate transaminase (isomerizing): glmS (MORIYA_1735).
- L-Glutamine => 5-Phosphoribosylamine. 5-Phosphoribosylamine + Diphosphate + L-Glutamate <=> L-Glutamine + 5-Phospho-alpha-D-ribose 1-diphosphate + H2O (R01072, EC 2.4.2.14). Catalysed by amidophosphoribosyltransferase: purF (MORIYA_0122).
- (S)-1-Pyrroline-5-carboxylate <=> L-Glutamate. (S)-1-Pyrroline-5-carboxylate + NAD+ + 2 H2O <=> L-Glutamate + NADH + H+ (R00707, EC 1.2.1.88). Catalysed by RHH-type transcriptional regulator, proline utilization regulon repressor / proline dehydrogenase / delta 1-pyrroline-5-carboxylate dehydrogenase: MORIYA_3488.
- (S)-1-Pyrroline-5-carboxylate <=> L-Glutamate. (S)-1-Pyrroline-5-carboxylate + NADP+ + 2 H2O <=> L-Glutamate + NADPH + H+ (R00708, EC 1.2.1.88). Catalysed by RHH-type transcriptional regulator, proline utilization regulon repressor / proline dehydrogenase / delta 1-pyrroline-5-carboxylate dehydrogenase: MORIYA_3488.
- L-Alanine <=> Pyruvate. L-Alanine + 2-Oxoglutarate <=> Pyruvate + L-Glutamate (R00258, EC 2.6.1.2). Catalysed by alanine-synthesizing transaminase: yfbQ (MORIYA_4090).
- Pyruvate => L-Alanine. L-Alanine + NAD+ + H2O <=> Pyruvate + Ammonia + NADH + H+ (R00396, EC 1.4.1.1). Catalysed by alanine dehydrogenase: MORIYA_1222, ald (MORIYA_2918).
- L-Alanine => Pyruvate. L-Alanine + Glyoxylate <=> Pyruvate + Glycine (R00369, EC 2.6.1.44). Catalysed by alanine-glyoxylate transaminase / serine-glyoxylate transaminase / serine-pyruvate transaminase: MORIYA_3210.
- L-Aspartate => Oxaloacetate. L-Aspartate + H2O + Oxygen <=> Oxaloacetate + Ammonia + Hydrogen peroxide (R00357, EC 1.4.3.16). Catalysed by L-aspartate oxidase: nadB (MORIYA_2547).
- L-Asparagine => L-Aspartate. L-Asparagine + H2O <=> L-Aspartate + Ammonia (R00485, EC 3.5.1.1). Catalysed by L-asparaginase: ansA (MORIYA_1064).
- L-Aspartate => Fumarate. L-Aspartate <=> Fumarate + Ammonia (R00490, EC 4.3.1.1). Catalysed by aspartate ammonia-lyase: aspA (MORIYA_2591).
- L-Aspartate <=> L-Asparagine. ATP + L-Aspartate + L-Glutamine + H2O <=> AMP + Diphosphate + L-Asparagine + L-Glutamate (R00578, EC 6.3.5.4). Catalysed by asparagine synthase (glutamine-hydrolysing): asnB (MORIYA_0632), MORIYA_2641.
- L-Aspartate => N6-(1,2-Dicarboxyethyl)-AMP. GTP + IMP + L-Aspartate <=> GDP + Orthophosphate + N6-(1,2-Dicarboxyethyl)-AMP (R01135, EC 6.3.4.4). Catalysed by adenylosuccinate synthase: purA (MORIYA_2453).
- N6-(1,2-Dicarboxyethyl)-AMP => Fumarate. N6-(1,2-Dicarboxyethyl)-AMP <=> Fumarate + AMP (R01083, EC 4.3.2.2). Catalysed by adenylosuccinate lyase: purB (MORIYA_4197).
- L-Aspartate => N-Carbamoyl-L-aspartate. Carbamoyl phosphate + L-Aspartate <=> Orthophosphate + N-Carbamoyl-L-aspartate (R01397, EC 2.1.3.2). Catalysed by aspartate carbamoyltransferase catalytic subunit: pyrB (MORIYA_2702); aspartate carbamoyltransferase regulatory subunit: pyrI (MORIYA_2703).
- L-Aspartate => N-(L-Arginino)succinate. ATP + L-Citrulline + L-Aspartate <=> AMP + Diphosphate + N-(L-Arginino)succinate (R01954, EC 6.3.4.5). Catalysed by argininosuccinate synthase: argG (MORIYA_2834).
- N-(L-Arginino)succinate => Fumarate. N-(L-Arginino)succinate <=> Fumarate + L-Arginine (R01086, EC 4.3.2.1). Catalysed by argininosuccinate lyase / amino-acid N-acetyltransferase: argHA (MORIYA_2833).

Compounds on the reference map, across all species:
Ammonia; Pyruvate; L-Glutamate; 2-Oxoglutarate; Oxaloacetate; L-Alanine; Succinate; L-Aspartate; L-Glutamine; Fumarate; L-Asparagine; Citrate; Carbamoyl phosphate; Succinate semialdehyde; 4-Aminobutanoate; D-Glucosamine 6-phosphate; D-Aspartate; N-Carbamoyl-L-aspartate; 2-Oxoglutaramate; N-Acetyl-L-aspartate; 2-Oxosuccinamate; 5-Phosphoribosylamine; N-(L-Arginino)succinate; N6-(1,2-Dicarboxyethyl)-AMP; (S)-1-Pyrroline-5-carboxylate; N-Acetylaspartylglutamate; beta-Citryl-L-glutamate; N-Acetylaspartylglutamylglutamate

The pathway described above: Alanine, aspartate and glutamate metabolism - Moritella yayanosii
KEGG pathway mya00250
Class: Metabolism > Amino acid metabolism

Related pathways:
- Glycolysis / Gluconeogenesis; Citrate cycle (TCA cycle); Arginine biosynthesis; Purine metabolism; Pyrimidine metabolism; Glycine, serine and threonine metabolism; Monobactam biosynthesis; Lysine biosynthesis; Arginine and proline metabolism; Histidine metabolism; beta-Alanine metabolism; Cyanoamino acid metabolism; D-Amino acid metabolism; Glutathione metabolism; Amino sugar and nucleotide sugar metabolism; Pyruvate metabolism; Glyoxylate and dicarboxylate metabolism; Butanoate metabolism; C5-Branched dibasic acid metabolism; Nicotinate and nicotinamide metabolism; Pantothenate and CoA biosynthesis; Porphyrin metabolism; Nitrogen metabolism
